A KEGG organism pathway
Organism: Rhizobium favelukesii (Prokaryotes > Bacteria > Alphaproteobacteria > Rhizobium)
Derived from the reference map by orthology, which does not show that the pathway is active here.

[Reactions]
  L-Tyrosine <=> 3-(4-Hydroxyphenyl)pyruvate. L-Tyrosine + 2-Oxoglutarate <=> 3-(4-Hydroxyphenyl)pyruvate + L-Glutamate (R00734, EC 2.6.1.1, 2.6.1.9). Catalysed by aspartate aminotransferase: aatA (LPU83_2893), aatB (LPU83_pLPU83d0022), aatA (LPU83_pLPU83d1524); aspartate aminotransferase: tyrB (LPU83_pLPU83c0648), tyrB (LPU83_pLPU83d0478); histidinol-phosphate aminotransferase: hisC1 (LPU83_1304), LPU83_3134, hisC3 (LPU83_3836).
  Prephenate => 3-(4-Hydroxyphenyl)pyruvate. Prephenate + NAD+ <=> 3-(4-Hydroxyphenyl)pyruvate + CO2 + NADH + H+ (R01728, EC 1.3.1.12). Catalysed by cyclohexadieny/prephenate dehydrogenase: tyrC (LPU83_3835).

Name of this pathway: Novobiocin biosynthesis - Rhizobium favelukesii
KEGG pathway rhl00401
Class: Metabolism > Biosynthesis of other secondary metabolites
